Organism: Acidihalobacter ferrooxydans. Proteins placed by automatic annotation (unreviewed entries).

Member: tRNA (guanine(46)-N(7))-methyltransferase (EC 2.1.1.33). Genes: trmB (BW247_01400, A0A1P8UDJ4)
  guanosine(46) in tRNA + S-adenosyl-L-methionine = N(7)-methylguanosine(46) in tRNA + S-adenosyl-L-homocysteine [RHEA:42708]

Pathway: N(7)-methylguanine-tRNA biosynthesis (trna modification) in Acidihalobacter ferrooxydans.
